AGORA2 Eikenella corrodens ATCC 23834: genome-scale metabolic model of Eikenella corrodens ATCC 23834 (version 2.01)
AGORA2 reconstructs the metabolism of human-associated microbes: drafts from KBase/ModelSEED refined with the DEMETER pipeline (Heinken et al. 2023, PMID 36658342).

The model has 1142 reactions, 1084 metabolites and 520 genes. Metabolites by compartment: cytosol 888, extracellular space 98, periplasm 98.

Subsystems (reactions, genes):
- Transport, periplasmatic: 196, 0
- Glycerophospholipid metabolism: 134, 18
- Exchange/demand reaction: 114, 103
- Fatty acid synthesis: 111, 7
- Nucleotide interconversion: 52, 24
- Lipopolysaccharide biosynthesis: 30, 19
- Folate metabolism: 29, 21
- Cell wall biosynthesis: 24, 19
- Valine, leucine, and isoleucine metabolism: 19, 12
- Methionine and cysteine metabolism: 19, 18
- Glycolysis/gluconeogenesis: 19, 19
- Ubiquinone and other terpenoid-quinone biosynthesis: 18, 8
- Peptide metabolism: 18, 4
- Terpenoid backbone biosynthesis: 17, 10
- Arginine and proline metabolism: 15, 9
- Biotin metabolism: 15, 6
- Glycine, serine, alanine, and threonine metabolism: 15, 17
- Vitamin B6 metabolism: 14, 10
- Pyruvate metabolism: 14, 18
- NAD metabolism: 14, 12
- Citric acid cycle: 13, 14
- Vitamin B2 metabolism: 13, 13
- CoA synthesis: 12, 10
- Vitamin B12 metabolism: 12, 4
- Phenylalanine metabolism: 12, 10
- Lysine metabolism: 11, 12
- Tryptophan metabolism: 11, 13
- Purine synthesis: 11, 9
- Reactions with no subsystem: 10, 7
- Pentose phosphate pathway: 10, 11
- Propanoate metabolism: 9, 9
- Pyrimidine synthesis: 9, 16
- Thiamine metabolism: 9, 8
- Alanine and aspartate metabolism: 8, 7
- Aminosugar metabolism: 7, 7
- Heme synthesis: 7, 6
- Tyrosine metabolism: 6, 6
- Pentose and glucuronate interconversions: 6, 7
- Fructose and mannose metabolism: 6, 7
- Glutamate metabolism: 5, 4
- Beta-alanine metabolism: 4, 3
- Nucleotide salvage pathway: 4, 3
- Urea cycle: 4, 2
- Butanoate metabolism: 4, 3
- Pyrimidine catabolism: 4, 4
- Cholesterol metabolism: 4, 5
- Histidine metabolism: 4, 4
- Glyoxylate and dicarboxylate metabolism: 4, 4
- Galactose metabolism: 3, 3
- Tetrahydrobiopterin metabolism: 3, 3
- Inositol phosphate metabolism: 3, 2
- Fatty acid oxidation: 2, 3
- Glutathione metabolism: 2, 5
- Nucleotide sugar metabolism: 2, 2
- tRNA Charging: 2, 2
- Selenoamino acid metabolism: 2, 2
- Others: 2, 2
- ROS detoxification: 2, 3
- Aminobenzoate degradation: 1, 1
- Benzoate degradation: 1, 1
- Ascorbate and aldarate metabolism: 1, 1
- Miscellaneous: 1, 1
- Biosynthesis of siderophore group nonribosomal peptides: 1, 1
- Squalene and cholesterol synthesis: 1, 1
- Drug metabolism: 1, 0
- Oxidative phosphorylation: 1, 1
- Vitamin A metabolism: 1, 2
- Carbon fixation in photosynthetic organisms: 1, 1
- Sulfur metabolism: 1, 1
- Purine catabolism: 1, 2
- Bile acid synthesis: 1, 2

Biomass reaction biomass390: 0.0030965 10-Formyltetrahydrofolate + 0.0030965 2-Demethylmenaquinone 8 + 0.0030965 5-Methyltetrahydrofolate + 0.0030965 acyl carrier protein + 0.025011 Peptidoglycan polymer (n subunits) + 0.0030965 Adenosylcobalamin + 0.42793 L-alanine + 0.0030965 S-Adenosyl-L-methionine + 0.2467 L-arginine + 0.20083 L-asparagine + 0.20083 L-aspartate + 40.1102 ATP + 0.0030965 calcium(2+) + 0.0030965 Chloride + 0.010648 cardiolipin (tetraoctadecanoyl, n-C18:0) + 0.010648 cardiolipin (14-methyl-hexadecanoyl, anteiso-C17) + 0.010648 cardiolipin (15-methyl-hexadecanoyl, iso-C17) + 0.0030965 Coenzyme A + 0.0030965 Co2+ + 0.025011 core oligosaccharide lipid A + 0.084104 CTP + 0.0030965 Cu2+ + 0.076146 L-cysteine + 0.014452 dATP + 0.017587 dCTP + 0.017587 dGTP + DNA replication + 0.02504 dTDP-L-rhamnose + 0.014452 dTTP + 0.0030965 Flavin adenine dinucleotide oxidized + 0.0030965 Fe2+ + 0.0030965 Fe3+ + 0.21909 L-glutamine + 0.21909 L-glutamate + 0.50987 Glycine + 0.0030965 Reduced glutathione + 0.13541 GTP + 35.5403 Water + 0.079264 L-histidine + 0.2418 L-isoleucine + 0.0030965 potassium + 0.02504 KDO(2)-lipid IV(A) with laurate + 0.37539 L-leucine + 0.28544 L-lysine + 0.1278 L-methionine + 0.0030965 magnesium + 0.0030965 Mn2+ + 0.0030965 Menaquinone 8 + 0.0030965 Nicotinamide adenine dinucleotide + 0.0030965 Nicotinamide adenine dinucleotide phosphate + 0.010648 phosphatidylethanolamine (dioctadecanoyl, n-C18:0) + 0.010648 Phosphatidylethanolamine (14-methyl-hexadecanoyl, anteiso-C17) + 0.010648 Phosphatidylethanolamine (15-methyl-hexadecanoyl, iso-C17) + 0.010648 Phosphatidylglycerol (dioctadecanoyl, n-C18:0) + 0.010648 Phosphatidylglycerol (14-methyl-hexadecanoyl, anteiso-C17) + 0.010648 Phosphatidylglycerol (15-methyl-hexadecanoyl, iso-C17) + 0.15452 L-phenylalanine + 0.0030965 Protoheme + 0.18435 L-proline + Protein biosynthesis + 0.0030965 Putrescine + 0.0030965 Pyridoxal 5-phosphate + 0.0030965 Ubiquinone-8 + 0.0030965 Riboflavin + RNA transcription + 0.17946 L-serine + 0.0030965 Siroheme + 0.0030965 sulfate + 0.0030965 Spermidine + 0.0030965 5,6,7,8-Tetrahydrofolate + 0.0030965 Thiamine diphosphate + 0.21107 L-threonine + 0.047202 L-tryptophan + 0.12068 L-tyrosine + 0.025011 Undecaprenyl diphosphate + 0.090832 UTP + 0.35223 L-valine + 0.0030965 Zinc => 0.025011 Peptidoglycan polymer (n-1 subunits) + 40 ADP + 0.0030965 apoprotein + Produced biomass + 0.0030965 Cobinamide + 0.0030965 5,6-Dimethylbenzimidazole + 40 proton + 39.9969 hydrogenphosphate + 0.4846 Diphosphate